MapMan bin: Protein modification > targeting peptide maturation > plastid
Species: Cenchrus purpureus
Database: MapMan bin assignment (PLAZA 5.0)
Identifier: 18.11.3
Parent bin: Protein modification > targeting peptide maturation
Child terms with annotated genes: Protein modification > targeting peptide maturation > plastid > plastidial protease (EGY) (5); Protein modification > targeting peptide maturation > plastid > plastidial inner envelope protease (AraSP) (2); Protein modification > targeting peptide maturation > plastid > carboxy-terminal processing peptidase (CtpA) (5); Protein modification > targeting peptide maturation > plastid > plastidic signal peptidase (PLSP/TPP) (8); Protein modification > targeting peptide maturation > plastid > stromal processing peptidase (SPP) (3)

Protein modification > targeting peptide maturation > plastid > plastidial protease (EGY) (5):
GWHGAORA033456 GWHGAORA019962 GWHGAORA041395 GWHGAORA033449 GWHGAORA050631

Protein modification > targeting peptide maturation > plastid > plastidial inner envelope protease (AraSP) (2):
GWHGAORA018716, GWHGAORA051907

Protein modification > targeting peptide maturation > plastid > carboxy-terminal processing peptidase (CtpA) (5):
- GWHGAORA016399
- GWHGAORA025741
- GWHGAORA032157
- GWHGAORA044197
- GWHGAORA061264

Protein modification > targeting peptide maturation > plastid > plastidic signal peptidase (PLSP/TPP) (8):
- GWHGAORA019744
- GWHGAORA020824
- GWHGAORA059140
- GWHGAORA047828
- GWHGAORA050814
- GWHGAORA007940
- GWHGAORA016138
- GWHGAORA063752

Protein modification > targeting peptide maturation > plastid > stromal processing peptidase (SPP) (3):
- GWHGAORA029400
- GWHGAORA057062
- GWHGAORA057070
